One subsystem of EMBL GEMs Thioalkalivibrio sulfidiphilus HL EbGr7 HL EbGR7, a genome-scale metabolic model of Thioalkalivibrio sulfidiphilus HL EbGr7 HL EbGR7: 3 reactions and 2 genes.
The model file names no subsystems; reactions are grouped by the subsystem or pathway that their identifiers have in BiGG, VMH, KEGG or MetaCyc, so a group may be only a fragment of its pathway.

1. HSDx, EC 1.1.1.3
   L-Homoserine + NAD+ ⇌ L-Aspartate 4-semialdehyde + H+ + NADH  (cytosol)
   Genes: WP_012638007.1

2. L-allo-Threonine Aldolase, EC 4.1.2.5
   L-Allo-threonine → Acetaldehyde + Glycine  (cytosol)
   Genes: WP_012638124.1

3. Threonine aldolase, EC 4.1.2.5
   L-Threonine → Acetaldehyde + Glycine  (cytosol)
   Genes: WP_012638124.1

Subsystem: Glycine, serine, alanine, and threonine metabolism